Organism: Metarhizium brunneum. Proteins placed by automatic annotation (unreviewed entries).

Sub-pathway: CTP from cytidine
Step 1 of 3: uridine/cytidine kinase (EC 2.7.1.48). Genes: URK1 (G6M90_00g073310, A0A7D5Z7F7)
  uridine + ATP = UMP + ADP + H(+) [RHEA:16825]
  cytidine + ATP = CMP + ADP + H(+) [RHEA:24674]

Pathway: CTP biosynthesis via salvage pathway (pyrimidine metabolism) in Metarhizium brunneum.
